A KEGG organism pathway
Organism: Fusobacterium watanabei (Prokaryotes > Bacteria > Fusobacteriota > Fusobacterium)
Derived from the reference map by orthology, which does not show that the pathway is active here.
Only part of this genome's gene assignments is listed here.

## Reactions
* di-trans,poly-cis-Undecaprenyl diphosphate => di-trans,poly-cis-Undecaprenyl phosphate. di-trans,poly-cis-Undecaprenyl diphosphate + H2O <=> di-trans,poly-cis-Undecaprenyl phosphate + Orthophosphate (R05627, EC 3.6.1.27). Catalysed by undecaprenyl-diphosphatase: uppP (CCUG74246_01525).

The pathway described above: Teichoic acid biosynthesis - Fusobacterium watanabei
KEGG pathway fwt00552
Class: Metabolism > Glycan biosynthesis and metabolism
